L-serine biosynthesis in Butyricicoccus porcorum

Class: Amino-acid biosynthesis. Proteins placed by automatic annotation (unreviewed entries).

Sub-pathway: L-serine from 3-phospho-D-glycerate
Step 1 of 3: phosphoglycerate dehydrogenase (EC 1.1.1.95); 2-oxoglutarate reductase (EC 1.1.1.399). Genes: CBW42_07155 (A0A252F4M7)
  (2R)-3-phosphoglycerate + NAD(+) = 3-phosphooxypyruvate + NADH + H(+) [RHEA:12641]
  (R)-2-hydroxyglutarate + NAD(+) = 2-oxoglutarate + NADH + H(+) [RHEA:49612]
Step 2 of 3: phosphoserine transaminase (EC 2.6.1.52). Genes: serC (CBW42_07150, A0A252F4B8)
  O-phospho-L-serine + 2-oxoglutarate = 3-phosphooxypyruvate + L-glutamate [RHEA:14329]
  4-(phosphooxy)-L-threonine + 2-oxoglutarate = (R)-3-hydroxy-2-oxo-4-phosphooxybutanoate + L-glutamate [RHEA:16573]
